Galactose metabolism - Kribbella soli
KEGG pathway ksl00052
Organism: Kribbella soli (Prokaryotes > Bacteria > Actinomycetota > Kribbella)
Genes are placed on KEGG's reference pathway by orthology. The organism may not use every step.
Class: Metabolism > Carbohydrate metabolism

[Galactose degradation, Leloir pathway, galactose => alpha-D-glucose-1P (module M00632, complete in this genome)]
Step 1: D-Galactose => alpha-D-Galactose. Reaction R10619. No gene is listed for this step.
Step 2: alpha-D-Galactose => alpha-D-Galactose 1-phosphate. ATP + alpha-D-Galactose <=> ADP + alpha-D-Galactose 1-phosphate (R01092, EC 2.7.1.6). Catalysed by galactokinase: galK (OG809_18115).
Step 3: alpha-D-Galactose 1-phosphate + UDP-glucose <=> UDP-alpha-D-galactose + D-Glucose 1-phosphate. UDP-glucose + alpha-D-Galactose 1-phosphate <=> D-Glucose 1-phosphate + UDP-alpha-D-galactose (R00955, EC 2.7.7.12). Catalysed by UDPglucose--hexose-1-phosphate uridylyltransferase: galT (OG809_18120).
Step 4: UDP-alpha-D-galactose <=> UDP-glucose. UDP-glucose <=> UDP-alpha-D-galactose (R00291, EC 5.1.3.2). Catalysed by UDP-glucose 4-epimerase: galE (OG809_19225).

[Further reactions]
  D-Galactonate => 2-Dehydro-3-deoxy-D-galactonate. D-Galactonate <=> 2-Dehydro-3-deoxy-D-galactonate + H2O (R03033, EC 4.2.1.6). Catalysed by galactonate dehydratase: dgoD (OG809_01195), dgoD (OG809_16840).
  D-Galactose <=> D-Tagatose (R13545, EC 5.3.1.4). Catalysed by L-arabinose isomerase: araA (OG809_38160).
  Galactan => D-Galactose. Galactan + H2O <=> D-Galactose + Galactan (R01105, EC 3.2.1.23). Catalysed by beta-galactosidase: OG809_23195, OG809_23800, OG809_37845.
  alpha-D-Galactosyl-(1->3)-1D-myo-inositol <=> D-Galactose + myo-Inositol. alpha-D-Galactosyl-(1->3)-1D-myo-inositol + H2O <=> myo-Inositol + D-Galactose (R01194, EC 3.2.1.22). Catalysed by alpha-galactosidase: OG809_36015.
  Raffinose => Sucrose. Raffinose + H2O <=> D-Galactose + Sucrose (R01103, EC 3.2.1.22). Catalysed by alpha-galactosidase: OG809_36015.
  Sucrose => D-Glucose + D-Fructose. Sucrose + H2O <=> D-Fructose + D-Glucose (R00801, EC 3.2.1.20, 3.2.1.26). Catalysed by alpha-glucosidase: OG809_16880, OG809_27175; beta-fructofuranosidase: OG809_19830, OG809_19940.
  Raffinose => Melibiose. Raffinose + H2O <=> Melibiose + D-Fructose (R02410, EC 3.2.1.26). Catalysed by beta-fructofuranosidase: OG809_19830, OG809_19940.
  Melibiose => D-Galactose + D-Glucose. Melibiose + H2O <=> D-Galactose + D-Glucose (R01101, EC 3.2.1.22). Catalysed by alpha-galactosidase: OG809_36015.
  Stachyose => D-Galactose + Raffinose. Stachyose + H2O <=> Raffinose + D-Galactose (R03634, EC 3.2.1.22). Catalysed by alpha-galactosidase: OG809_36015.
  Stachyose => D-Gal alpha 1->6D-Gal alpha 1->6D-Glucose. Stachyose + H2O <=> D-Gal alpha 1->6D-Gal alpha 1->6D-Glucose + D-Fructose (R03635, EC 3.2.1.26). Catalysed by beta-fructofuranosidase: OG809_19830, OG809_19940.
  D-Gal alpha 1->6D-Gal alpha 1->6D-Glucose => Melibiose + D-Galactose. D-Gal alpha 1->6D-Gal alpha 1->6D-Glucose + H2O <=> D-Galactose + Melibiose (R05549, EC 3.2.1.22). Catalysed by alpha-galactosidase: OG809_36015.
  D-Glucose 1-phosphate <=> alpha-D-Glucose 6-phosphate (R00959, EC 5.4.2.2). Catalysed by phosphoglucomutase: pgm (OG809_38540).
  3-beta-D-Galactosyl-sn-glycerol <=> Glycerol + D-Galactose. 3-beta-D-Galactosyl-sn-glycerol + H2O <=> D-Galactose + Glycerol (R01104, EC 3.2.1.22). Catalysed by alpha-galactosidase: OG809_36015.
  Epimelibiose <=> D-Mannose + D-Galactose. Epimelibiose + H2O <=> D-Mannose + D-Galactose (R01329, EC 3.2.1.22). Catalysed by alpha-galactosidase: OG809_36015.
  Melibiitol <=> D-Sorbitol + D-Galactose. Melibiitol + H2O <=> D-Sorbitol + D-Galactose (R02926, EC 3.2.1.22). Catalysed by alpha-galactosidase: OG809_36015.

[Modules complete in this genome]
  Galactose degradation, Leloir pathway, galactose => alpha-D-glucose-1P (M00632)
  UDP-Gal biosynthesis, Gal => UDP-Gal (M00554)
